Regulon: Solyc11g010270.1 targets
Species: Solanum lycopersicum
Database: PlantRegMap
Method: promoter scan with the factor's binding motif, no further support

Genes with the motif in their promoter (258):
Solyc06g074440.2 Solyc05g010490.1 Solyc06g051140.2 Solyc09g031580.2 Solyc09g005440.1 Solyc01g008580.1 Solyc03g123380.1 Solyc07g047950.1 Solyc04g074660.1 Solyc06g054660.1 NHX1 Solyc07g065890.2 Solyc10g006860.2 Solyc07g053430.2 Solyc10g081660.1 Solyc03g083870.2 Solyc01g094630.2 Solyc06g051150.1 Solyc02g068610.1 Solyc06g008130.2 Solyc02g066840.1 Solyc04g014960.2 Solyc00g129670.1 Solyc02g091300.2 Solyc05g013300.1
Solyc02g077000.2 Solyc10g038020.1 Solyc04g045320.1 Solyc08g079370.1 Solyc07g014670.2 Solyc00g006870.1 Solyc03g078650.2 Solyc06g071260.2 Solyc06g053620.2 Solyc05g007970.2 Solyc05g013610.1 Solyc12g010840.1 Solyc12g042880.1 Phyt2 Solyc12g019000.1 Solyc03g123980.2 Solyc05g052140.2 Solyc02g070400.2 Solyc02g090470.2 Solyc09g012040.1 Solyc07g065420.1 Solyc01g011070.1 Solyc02g070030.2 cdc20-1 Solyc01g038230.1
Solyc02g094200.2 Solyc02g080280.1 Solyc05g056190.2 Solyc11g005220.1 Solyc00g095450.1 Solyc00g006480.1 Solyc07g043640.2 Solyc05g008760.2 Solyc06g083600.1 Solyc01g081080.1 Solyc12g056820.1 Solyc10g086050.1 Solyc08g023650.2 Solyc11g056590.1 Solyc00g007970.1 Solyc10g079580.1 Solyc00g014170.1 Solyc02g030620.1 Solyc12g035380.1 Solyc06g060680.1 Solyc02g071420.2 Solyc08g082130.2 Solyc08g006590.1 Solyc07g039290.1 Solyc05g013950.1
Solyc06g060700.1 dem Solyc07g018020.1 Solyc02g072010.1 Solyc01g104340.1 Solyc11g020050.1 Solyc06g036070.2 Solyc11g011200.1 Solyc11g017030.1 Solyc04g015790.1 Solyc09g066340.1 Solyc03g113410.1 Solyc06g071600.2 Solyc04g079770.2 Solyc10g039350.1 Solyc02g066880.1 Solyc05g051300.1 Solyc04g045450.1 L23 Solyc00g028100.1 SWI3D Solyc12g027480.1 Solyc06g074250.2 Solyc04g081620.1 Solyc02g036190.1
Solyc11g018590.1 Solyc08g041700.1 Solyc11g013080.1 Solyc03g046510.1 Solyc06g052130.1 Solyc01g091110.2 Solyc03g013520.1 Solyc01g065540.2 Solyc12g010640.1 Solyc04g039910.1 Solyc04g014570.2 Solyc11g038350.1 Solyc01g018060.1 Solyc07g017420.1 Solyc09g082600.1 Solyc12g038790.1 Solyc07g041210.2 Solyc04g048980.2 Solyc02g065460.1 Solyc02g079150.1 Solyc09g082880.1 Solyc07g038040.1 Solyc01g102640.2 MBP20 Solyc03g006260.2
Solyc01g056250.2 Solyc10g079760.1 Solyc02g030600.1 Solyc00g035010.1 Solyc00g028110.1 Solyc06g016730.1 Solyc04g007330.1 Solyc07g025330.1 Solyc04g080250.2 Solyc04g054830.2 Solyc02g093820.2 Solyc02g080980.2 Solyc01g059830.2 Solyc12g044840.1 Solyc01g112020.2 Solyc07g039280.1 Solyc12g027710.1 Solyc03g121370.2 Solyc10g062110.1 Solyc04g063240.2 Solyc08g062720.1 Solyc02g079480.1 Solyc08g042110.1 Solyc09g055940.2 Solyc12g077350.1
Solyc01g014970.1 Solyc12g010540.1 Solyc12g027490.1 Solyc02g014390.1 Solyc07g020850.1 Solyc10g019060.1 Solyc06g074720.2 Solyc01g100810.2 Solyc06g018030.1 Solyc07g061970.2 Solyc07g053490.2 Solyc04g074880.2 Solyc09g055670.1 Solyc06g007460.2 Solyc10g083540.1 Solyc12g017380.1 Solyc01g049980.2 Solyc05g013550.1 Solyc09g098030.2 Solyc02g076630.1 Solyc02g086370.2 Solyc12g070130.1 Solyc01g018040.1 Solyc04g015340.2 Solyc01g011150.1
Solyc03g112500.2 Solyc02g069050.1 Solyc08g067800.1 Solyc09g042780.2 Solyc06g010250.2 Solyc11g070000.1 Solyc08g023630.2 Solyc05g014630.1 Solyc09g075910.1 Solyc04g072370.1 Solyc06g061240.2 Solyc03g116070.1 Solyc07g045240.2 Solyc05g010340.2 Solyc03g026080.2 Solyc01g060030.2 Solyc07g044770.1 tVPS41 Solyc09g060080.2 Solyc02g092670.1 Solyc02g032720.1 Solyc03g117500.1 Solyc10g079960.1 sbt4c Solyc05g013630.1
Solyc08g008510.2 Solyc05g012760.1 Solyc01g008840.2 Solyc10g084940.1 Solyc03g118860.2 Solyc01g010270.2 Solyc01g108010.2 Solyc03g078670.1 Solyc00g007990.1 Solyc05g051310.1 Solyc06g068810.2 Solyc01g094150.2 Solyc10g045140.1 ARF2B Solyc05g012780.2 Solyc00g082150.2 Solyc09g092090.2 Solyc09g091080.2 Solyc00g035020.1 Solyc04g072660.2 Solyc03g117630.1 Solyc03g063520.1 Solyc01g107060.2 Solyc08g076050.2 Solyc11g013740.1
Solyc04g082330.2 Solyc09g072560.2 Solyc01g104160.2 Solyc08g068040.2 Solyc08g081860.1 Solyc00g013320.1 Solyc07g040710.2 Solyc03g123390.2 Solyc05g055780.2 Solyc08g078160.2 Solyc02g078400.2 Solyc10g051230.1 Solyc06g030440.1 Solyc06g063420.2 Solyc05g015160.2 Solyc02g067450.2 Solyc05g055790.2 Solyc10g018720.1 Solyc11g030400.1 Solyc05g013330.2 Solyc03g026270.1 Solyc05g014050.2 Solyc01g090230.2 Solyc12g062350.1 Solyc06g062350.2
Solyc09g012010.1 Solyc04g025220.1 Solyc03g113600.2 Solyc06g050140.1 Solyc03g046490.1 Solyc06g062770.2 GGH3 Solyc05g006180.2
